Valine, leucine, and isoleucine metabolism in Haemophilus parainfluenzae 215035 2 ISO5
Subsystem of AGORA2 Haemophilus parainfluenzae 215035 2 ISO5, a genome-scale metabolic model of Haemophilus parainfluenzae 215035 2 ISO5, version 2.01. It holds 22 reactions and 14 genes.
Reactions are grouped by the subsystem they have in other AGORA2 strains.

1. (R)-2,3-Dihydroxy-3-methylpentanoate:NADP+ oxidoreductase (23DHMPO), EC 1.1.1.86
   (R)-2,3-Dihydroxy-3-methylpentanoate + NADP+ <=> (R)-3-Hydroxy-3-methyl-2-oxopentanoate + H+ + NADPH  (cytoplasm)
   Genes: Haemophilus_parainfluenzae_215035_2_ISO5__.RAST.CDS.1531

2. (S)-2-Aceto-2-hydroxybutanoate isomerase (2AHBUTI), EC 1.1.1.86, 5.4.99.3
   (S)-2-Aceto-2-hydroxybutanoate <=> (R)-3-Hydroxy-3-methyl-2-oxopentanoate  (cytoplasm)
   Genes: Haemophilus_parainfluenzae_215035_2_ISO5__.RAST.CDS.1531

3. dihydroxy-acid dehydratase (2,3-dihydroxy-3-methylbutanoate) (DHAD1), EC 4.2.1.9
   (R)-2,3-Dihydroxy-3-methylbutanoate => 3-methyl-2-oxobutanoate + H2O  (cytoplasm)
   Genes: Haemophilus_parainfluenzae_215035_2_ISO5__.RAST.CDS.1431 or Haemophilus_parainfluenzae_215035_2_ISO5__.RAST.CDS.1433

4. 3-methyl-2-oxobutanoate synthase (3MOBS), EC 2.3.3.13, 4.1.3.12
   3-Carboxy-3-hydroxy-4-methylpentanoate + CoA + H+ <=> 3-methyl-2-oxobutanoate + Acetyl-CoA + H2O  (cytoplasm)
   Genes: Haemophilus_parainfluenzae_215035_2_ISO5__.RAST.CDS.820

5. Valine Transaminase (VALTA), EC 2.6.1.42, 2.6.1.6
   2-Oxoglutarate + L-valine <=> 3-methyl-2-oxobutanoate + L-glutamate  (cytoplasm)
   Genes: Haemophilus_parainfluenzae_215035_2_ISO5__.RAST.CDS.538

6. Isoleucine Transaminase (ILETA), EC 2.6.1.42
   2-Oxoglutarate + L-isoleucine <=> 3-methyl-2-oxopentanoate + L-glutamate  (cytoplasm)
   Genes: Haemophilus_parainfluenzae_215035_2_ISO5__.RAST.CDS.538

7. 2-oxoisovalerate dehydrogenase (acylating; 3-methyl-2-oxopentanoate) (OIVD3), EC 1.2.1.25
   3-methyl-2-oxopentanoate + CoA + NAD+ => 2-methylbutanoyl-CoA(4-) + CO2 + NADH  (cytoplasm)

8. Leucine Transaminase (LEUTA), EC 2.6.1.42, 2.6.1.6, 2.6.1.67
   2-Oxoglutarate + L-leucine <=> 4-methyl-2-oxopentanoate + L-glutamate  (cytoplasm)
   Genes: Haemophilus_parainfluenzae_215035_2_ISO5__.RAST.CDS.538

9. 2-oxoisovalerate dehydrogenase (acylating; 4-methyl-2-oxopentaoate) (OIVD1r), EC 1.2.1.25
   4-methyl-2-oxopentanoate + CoA + NAD+ <=> CO2 + Isovaleryl-CoA + NADH  (cytoplasm)

10. Dihydroxy-acid dehydratase (2,3-dihydroxy-3-methylpentanoate) (DHAD2), EC 4.2.1.9
   (R)-2,3-Dihydroxy-3-methylpentanoate => 3-methyl-2-oxopentanoate + H2O  (cytoplasm)
   Genes: Haemophilus_parainfluenzae_215035_2_ISO5__.RAST.CDS.1433 or Haemophilus_parainfluenzae_215035_2_ISO5__.RAST.CDS.1431

11. 3-isopropylmalate dehydrogenase (EC 1.1.1.85) (IPMDr)
   3-Carboxy-2-hydroxy-4-methylpentanoate + NAD+ <=> 3-Carboxy-4-methyl-2-oxopentanoate + H+ + NADH  (cytoplasm)
   Genes: Haemophilus_parainfluenzae_215035_2_ISO5__.RAST.CDS.819

12. 3-isopropylmalate dehydratase (IPPMIa), EC 4.2.1.33
   3-Carboxy-2-hydroxy-4-methylpentanoate <=> 2-Isopropylmaleate + H2O  (cytoplasm)
   Genes: Haemophilus_parainfluenzae_215035_2_ISO5__.RAST.CDS.817 or Haemophilus_parainfluenzae_215035_2_ISO5__.RAST.CDS.818 or (Haemophilus_parainfluenzae_215035_2_ISO5__.RAST.CDS.817 and Haemophilus_parainfluenzae_215035_2_ISO5__.RAST.CDS.818)

13. 2-isopropylmalate hydratase (IPPMIb), EC 4.2.1.33
   2-Isopropylmaleate + H2O <=> 3-Carboxy-3-hydroxy-4-methylpentanoate  (cytoplasm)
   Genes: Haemophilus_parainfluenzae_215035_2_ISO5__.RAST.CDS.817 or Haemophilus_parainfluenzae_215035_2_ISO5__.RAST.CDS.818 or (Haemophilus_parainfluenzae_215035_2_ISO5__.RAST.CDS.817 and Haemophilus_parainfluenzae_215035_2_ISO5__.RAST.CDS.818)

14. ketol-acid reductoisomerase (2,3-dihydroxy-3-methylbutanoate) (KARA1), EC 1.1.1.86
   (R)-2,3-Dihydroxy-3-methylbutanoate + NADP+ <=> (S)-2-Acetolactate + H+ + NADPH  (cytoplasm)
   Genes: Haemophilus_parainfluenzae_215035_2_ISO5__.RAST.CDS.1531

15. 2-Acetolactate pyruvate-lyase (carboxylating) (ACLS_b), EC 2.2.1.6
   (S)-2-Acetolactate + Thiamine diphosphate <=> Hydroxy ethyl Thiamin diphosphate + Pyruvate  (cytoplasm)
   Genes: (Haemophilus_parainfluenzae_215035_2_ISO5__.RAST.CDS.1435 or Haemophilus_parainfluenzae_215035_2_ISO5__.RAST.CDS.873) and (Haemophilus_parainfluenzae_215035_2_ISO5__.RAST.CDS.872 or Haemophilus_parainfluenzae_215035_2_ISO5__.RAST.CDS.1436)

16. (S)-2-Aceto-2-hydroxybutanoate pyruvate-lyase (carboxylating) (ACHBPL), EC 2.2.1.6
   2-Oxobutanoate + Hydroxy ethyl Thiamin diphosphate <=> (S)-2-Aceto-2-hydroxybutanoate + Thiamine diphosphate  (cytoplasm)
   Genes: (Haemophilus_parainfluenzae_215035_2_ISO5__.RAST.CDS.873 or Haemophilus_parainfluenzae_215035_2_ISO5__.RAST.CDS.1435) and (Haemophilus_parainfluenzae_215035_2_ISO5__.RAST.CDS.1436 or Haemophilus_parainfluenzae_215035_2_ISO5__.RAST.CDS.872)

17. pyruvatethiamin diphosphate acetaldehydetransferase (ACLS_a), EC 2.2.1.6
   H+ + Pyruvate + Thiamine diphosphate => CO2 + Hydroxy ethyl Thiamin diphosphate  (cytoplasm)
   Genes: ((Haemophilus_parainfluenzae_215035_2_ISO5__.RAST.CDS.1435 or Haemophilus_parainfluenzae_215035_2_ISO5__.RAST.CDS.873) and (Haemophilus_parainfluenzae_215035_2_ISO5__.RAST.CDS.872 or Haemophilus_parainfluenzae_215035_2_ISO5__.RAST.CDS.1436)) or Haemophilus_parainfluenzae_215035_2_ISO5__.RAST.CDS.466

18. Lipoamide synthase (LPAMS), EC 1.2.4.1
   S-Acetyldihydrolipoamide + Thiamine diphosphate => Hydroxy ethyl Thiamin diphosphate + lipoamide  (cytoplasm)
   Genes: Haemophilus_parainfluenzae_215035_2_ISO5__.RAST.CDS.466

19. (S)-2-Acetolactate isomerase (ALACI), EC 5.4.99.3, 1.1.1.86
   (S)-2-Acetolactate <=> 2-Oxo-3-hydroxyisovalerate  (cytoplasm)
   Genes: Haemophilus_parainfluenzae_215035_2_ISO5__.RAST.CDS.1531

20. ketol-acid reductoisomerase (2,3-dihydroxy-3-methylbutanoate) (KARA3), EC 1.1.1.86
   (R)-2,3-Dihydroxy-3-methylbutanoate + NADP+ <=> 2-Oxo-3-hydroxyisovalerate + H+ + NADPH  (cytoplasm)
   Genes: Haemophilus_parainfluenzae_215035_2_ISO5__.RAST.CDS.1531

21. methylmalonate-semialdehyde dehydrogenase (MMSAD1), EC 1.2.1.27
   2-methyl-3-oxopropanoate + CoA + NAD+ => CO2 + NADH + Propanoyl-CoA  (cytoplasm)
   Genes: Haemophilus_parainfluenzae_215035_2_ISO5__.RAST.CDS.789

22. methylmalonate-semialdehyde dehydrogenase (malonic semialdehyde) (MMSAD3), EC 1.2.1.27
   CoA + 3-oxopropanoate + NAD+ => Acetyl-CoA + CO2 + NADH  (cytoplasm)
   Genes: Haemophilus_parainfluenzae_215035_2_ISO5__.RAST.CDS.789